A KEGG organism pathway
Organism: Francisella tularensis subsp. novicida U112 (Prokaryotes > Bacteria > other Gammaproteobacteria > Francisella)
Projected from a reference pathway through KEGG orthologs, so not all of it need apply to this organism.

[Reaction sequence 1]
(1) 3-Phospho-D-glycerate => 3-Phosphonooxypyruvate. 3-Phospho-D-glycerate + NAD+ <=> 3-Phosphonooxypyruvate + NADH + H+ (R01513, EC 1.1.1.95). Catalysed by D-3-phosphoglycerate dehydrogenase / 2-oxoglutarate reductase: AW25_757.
(2) 3-Phosphonooxypyruvate => O-Phospho-L-serine. O-Phospho-L-serine + 2-Oxoglutarate <=> 3-Phosphonooxypyruvate + L-Glutamate (R04173, EC 2.6.1.52). Catalysed by phosphoserine aminotransferase: AW25_1057.
(3) O-Phospho-L-serine => L-Serine. O-Phospho-L-serine + H2O <=> L-Serine + Orthophosphate (R00582, EC 3.1.3.3). Catalysed by phosphoserine phosphatase: AW25_1278.

[Further reactions]
* Glycine => L-Serine. 5,10-Methylenetetrahydrofolate + Glycine + H2O <=> Tetrahydrofolate + L-Serine (R00945, EC 2.1.2.1). Catalysed by glycine hydroxymethyltransferase: AW25_747.
* 2-Phospho-D-glycerate <=> Phosphoenolpyruvate. 2-Phospho-D-glycerate <=> Phosphoenolpyruvate + H2O (R00658, EC 4.2.1.11). Catalysed by enolase 1/2/3: eno (AW25_1405).
* Oxaloacetate => (S)-Malate. (S)-Malate + NAD+ <=> Oxaloacetate + NADH + H+ (R00342, EC 1.1.1.37). Catalysed by malate dehydrogenase: mdh (AW25_1032).
* Acetate <=> Acetyl phosphate. ATP + Acetate <=> ADP + Acetyl phosphate (R00315, EC 2.7.2.1). Catalysed by acetate kinase: ackA (AW25_75).
* Acetyl phosphate <=> Acetyl-CoA. Acetyl-CoA + Orthophosphate <=> CoA + Acetyl phosphate (R00230, EC 2.3.1.8). Catalysed by phosphate acetyltransferase: pta (AW25_74).
* Acetate <=> Acetyl-CoA. ATP + Acetate + CoA <=> AMP + Diphosphate + Acetyl-CoA (R00235, EC 6.2.1.1). Catalysed by acetyl-CoA synthetase: acs (AW25_1291).
* (2R)-3-Sulfolactate => 3-Sulfopyruvate. (2R)-3-Sulfolactate + NAD+ <=> 3-Sulfopyruvate + NADH + H+ (R07136, EC 1.1.1.37). Catalysed by malate dehydrogenase: mdh.
* Glycerone phosphate <=> D-Fructose 1,6-bisphosphate. D-Fructose 1,6-bisphosphate <=> Glycerone phosphate + D-Glyceraldehyde 3-phosphate (R01068, EC 4.1.2.13). Catalysed by fructose-bisphosphate aldolase, class II: fba (AW25_674).
* D-Fructose 1,6-bisphosphate => D-Fructose 6-phosphate. D-Fructose 1,6-bisphosphate + H2O <=> D-Fructose 6-phosphate + Orthophosphate (R00762, EC 3.1.3.11). Catalysed by fructose-1,6-bisphosphatase II: glpX (AW25_1743).
* L-Serine => 5,10-Methylenetetrahydromethanopterin. L-Serine + 5,6,7,8-Tetrahydromethanopterin <=> 5,10-Methylenetetrahydromethanopterin + Glycine + H2O (R09099, EC 2.1.2.1). Catalysed by glycine hydroxymethyltransferase: AW25_747.
* 2-Phospho-D-glycerate <=> 3-Phospho-D-glycerate (R01518, EC 5.4.2.12). Catalysed by 2,3-bisphosphoglycerate-independent phosphoglycerate mutase: gpmI (AW25_1377).
* Formate => CO2. Formate + NAD+ <=> H+ + CO2 + NADH (R00519, EC 1.17.1.9). Catalysed by formate dehydrogenase: fdh (AW25_269).
* S-(Hydroxymethyl)glutathione => S-Formylglutathione. S-(Hydroxymethyl)glutathione + NAD+ <=> S-Formylglutathione + NADH + H+ (R06983, EC 1.1.1.284). Catalysed by S-(hydroxymethyl)glutathione dehydrogenase / alcohol dehydrogenase: AW25_1625.

[Compounds on the reference map, across all species]
CO2; Pyruvate; Acetyl-CoA; Acetate; Oxaloacetate; Glycine; Glyoxylate; Formate; L-Serine; Formaldehyde; Phosphoenolpyruvate; L-Tyrosine; D-Fructose 6-phosphate; Tetrahydrofolate; Glycerone phosphate; D-Glyceraldehyde 3-phosphate; Methanol; 5,10-Methylenetetrahydrofolate; (S)-Malate; Hydroxypyruvate; Glycerone; 3-Phospho-D-glycerate; D-Ribulose 5-phosphate; Methylamine; Acetyl phosphate; D-Xylulose 5-phosphate; CO; D-Glycerate; 2-Oxoadipate; D-Fructose 1,6-bisphosphate; Tyramine; Dimethylamine; Trimethylamine; Sulfoacetaldehyde; 2-Phospho-D-glycerate; Methanofuran; Coenzyme F420; Formylmethanofuran; O-Phospho-L-serine; S-Formylglutathione; N-Methyl-L-glutamate; Reduced coenzyme F420; Trimethylamine N-oxide; 5,6,7,8-Tetrahydromethanopterin; 5-Formyl-5,6,7,8-tetrahydromethanopterin; Methane; 3-Phosphonooxypyruvate; Coenzyme M; 2-(Methylthio)ethanesulfonate; 5,10-Methenyltetrahydromethanopterin; L-Malyl-CoA; 5,10-Methylenetetrahydromethanopterin; 5-Methyl-5,6,7,8-tetrahydromethanopterin; Coenzyme B; 5-Amino-6-(1-D-ribitylamino)uracil; Coenzyme M 7-mercaptoheptanoylthreonine-phosphate heterodisulfide; 3-Sulfopyruvate; D-arabino-Hex-3-ulose 6-phosphate; (2R)-O-Phospho-3-sulfolactate; (2R)-3-Sulfolactate; S-(Hydroxymethyl)glutathione; (R)-(Homo)2-citrate; 2-Oxopimelate; 2-Oxosuberate; 7-Oxoheptanoic acid; 7-Mercaptoheptanoic acid; 7-Mercaptoheptanoylthreonine; (-)-threo-Iso(homo)2-citrate; (R)-(Homo)3-citrate; (-)-threo-Iso(homo)3-citrate; 5-Methyl-H4SPT; Tetrahydrosarcinapterin; Coenzyme F420-3; Coenzyme F420-1; Coenzyme F420-0; 7,8-Didemethyl-8-hydroxy-5-deazariboflavin; (2S)-Lactyl-2-diphospho-5'-guanosine; (2S)-2-Phospholactate; cis-(Homo)2-aconitate; cis-(Homo)3-aconitate; gamma-Glutamyltyramine; (5-Formylfuran-3-yl)methyl phosphate; [5-(Aminomethyl)furan-3-yl]methyl phosphate; [5-(Aminomethyl)furan-3-yl]methyl diphosphate; (4-{4-[2-(gamma-L-Glutamylamino)ethyl]phenoxymethyl}furan-2-yl)methanamine; 5-Amino-5-(4-hydroxybenzyl)-6-(D-ribitylimino)-5,6-dihydrouracil; Dehydro coenzyme F420-0; Enolpyruvoyl-2-diphospho-5'-guanosine

This pathway is Methane metabolism - Francisella tularensis subsp. novicida U112.
KEGG pathway ftx00680
Class: Metabolism > Energy metabolism

Methane is metabolized principally by methanotrophs and methanogens in the global carbon cycle. Methanotrophs consume methane as the only source of carbon, while methanogens produce methane as a metabolic byproduct. Methylotrophs, which are microorganisms that can obtain energy for growth by oxidizing one-carbon compounds, such as methanol and methane, are situated between methanotrophs and methanogens. Methanogens can obtain energy for growth by converting a limited number of substrates to methane under anaerobic conditions. Three types of methanogenic pathways are known: CO2 to methane, methanol to methane, and acetate to methane. Methanogens use 2-mercaptoethanesulfonate (CoM; coenzyme M) as the terminal methyl carrier in methanogenesis and have four enzymes for CoM biosynthesis. Coenzyme B-Coenzyme M heterodisulfide reductase (Hdr), requiring for the final reaction steps of methanogenic pathway, is divided into two types: cytoplasmic HdrABC in most methanogens and membrane-bound HdrED in Methanosarcina species. In methanotrophs and methyltrophs methane is oxidized to form formaldehyde, which is at the diverging point for further oxidation to CO2 for energy source and assimilation for biosynthesis. There are three pathways that convert formaldehyde to C2 or C3 compounds: serine pathway, ribulose monophosphate pathway, and xylulose monophosphate pathway. The first two pathways are found in prokaryotes and the third is found in yeast. As a special case of methylotrophs, various amines can be used as carbon sources in trimethylamine metabolism.

[Modules complete in this genome]
* Serine biosynthesis, glycerate-3P => serine (M00020)

[Related pathways]
* Glycolysis / Gluconeogenesis; Pentose phosphate pathway; Glycine, serine and threonine metabolism; Lysine biosynthesis; Glyoxylate and dicarboxylate metabolism; Other carbon fixation pathways; Riboflavin metabolism; Folate biosynthesis; Nitrogen metabolism; Sulfur metabolism
